One subsystem of EMBL GEMs Xenorhabdus bovienii SS 2004, a genome-scale metabolic model of Xenorhabdus bovienii SS 2004: 9 reactions and 14 genes.
The model file names no subsystems; reactions are grouped by the subsystem or pathway that their identifiers have in BiGG, VMH, KEGG or MetaCyc, so a group may be only a fragment of its pathway.

1. Alanine racemase, EC 5.1.1.1
   L-Alanine <-> D-Alanine  (cytosol)
   Genes: WP_012988883.1 or WP_012990120.1 or WP_012990211.1

2. D-Amino acid dehydrogenase, EC 1.4.99.1
   D-Alanine + Flavin adenine dinucleotide oxidized + H2O -> Flavin adenine dinucleotide reduced + Ammonium + Pyruvate  (cytosol)
   Genes: WP_012988884.1

3. L-alanine transaminase, EC 2.6.1.2
   2-Oxoglutarate + L-Alanine <-> L-Glutamate + Pyruvate  (cytosol)
   Genes: WP_012989321.1 or WP_012990393.1

4. Aspartate transaminase, EC 2.6.1.1
   2-Oxoglutarate + L-Aspartate <-> L-Glutamate + Oxaloacetate  (cytosol)
   Genes: WP_012987370.1 or WP_012990393.1

5. L-asparaginase, EC 3.5.1.38
   L-Asparagine + H2O -> L-Aspartate + Ammonium  (periplasm)
   Genes: WP_012987392.1 or WP_012988876.1

6. L-asparaginase, EC 3.5.1.38
   L-Asparagine + H2O -> L-Aspartate + Ammonium  (cytosol)
   Genes: WP_012987392.1 or WP_012988876.1

7. Asparagine synthase (glutamine-hydrolysing), EC 6.3.5.4
   L-Aspartate + ATP + L-Glutamine + H2O -> AMP + L-Asparagine + L-Glutamate + H+ + Diphosphate  (cytosol)
   Genes: WP_012988252.1 or WP_080515953.1 or WP_080515979.1

8. Asparagine synthetase, EC 6.3.1.1
   L-Aspartate + ATP + Ammonium -> AMP + L-Asparagine + H+ + Diphosphate  (cytosol)
   Genes: WP_012986662.1

9. L-aspartase, EC 4.3.1.1
   L-Aspartate -> Fumarate + Ammonium  (cytosol)
   Genes: WP_012989907.1

Subsystem: Alanine and Aspartate Metabolism